MapMan bin: Cell wall organisation > cell wall proteins > expansin activities > alpha-like-class expansin
Species: Triticum dicoccoides
Database: MapMan bin assignment (PLAZA 5.0)
Identifier: 21.4.2.2
Parent bin: Cell wall organisation > cell wall proteins > expansin activities

Genes assigned to this bin (4):
TRIDC5AG071030, TRIDC4BG054860, TRIDC1AG030720, LOC119303996
